Dimethylallyl diphosphate biosynthesis in Pseudidiomarina salinarum

Class: Isoprenoid biosynthesis. Proteins placed by automatic annotation (unreviewed entries).

Sub-pathway: dimethylallyl diphosphate from (2E)-4-hydroxy-3-methylbutenyl diphosphate
Step 1 of 1: 4-hydroxy-3-methylbut-2-enyl diphosphate reductase (EC 1.17.7.4). Genes: ispH (IDSA_01350, A0A094IUP6)
  dimethylallyl diphosphate + 2 oxidized [2Fe-2S]-[ferredoxin] + H2O = (2E)-4-hydroxy-3-methylbut-2-enyl diphosphate + 2 reduced [2Fe-2S]-[ferredoxin] + 2 H(+) [RHEA:24825]
  isopentenyl diphosphate + 2 oxidized [2Fe-2S]-[ferredoxin] + H2O = (2E)-4-hydroxy-3-methylbut-2-enyl diphosphate + 2 reduced [2Fe-2S]-[ferredoxin] + 2 H(+) [RHEA:24488]
